One subsystem of EMBL GEMs Actinopolymorpha alba DSM 45243, a genome-scale metabolic model of Actinopolymorpha alba DSM 45243: 6 reactions and 2 genes.
The model file names no subsystems; reactions are grouped by the subsystem or pathway that their identifiers have in BiGG, VMH, KEGG or MetaCyc, so a group may be only a fragment of its pathway.

1. 3  nucleotidase  3  AMP, EC 3.1.3.6
   H2O + 3'-AMP → Adenosine + Phosphate  (cytosol)
   Genes: WP_020573981.1

2. 3  nucleotidase  3  UMP, EC 3.1.3.6
   H2O + 3'-UMP → Phosphate + Uridine  (cytosol)
   Genes: WP_020573981.1

3. 3  nucleotidase  3  cMP, EC 3.1.3.6
   H2O + 3'-cmp → Cytidine + Phosphate  (cytosol)
   Genes: WP_020573981.1

4. 3  nucleotidase  guanosine 3  phosphate, EC 3.1.3.6
   H2O + 3'-GMP → Guanosine + Phosphate  (cytosol)
   Genes: WP_020573981.1

5. Deoxycytidine kinase, EC 2.7.1.145, 2.7.1.213, 2.7.1.74
   ATP + Deoxycytidine → ADP + DCMP + H+  (cytosol)

6. Uricase, EC 1.7.3.3
   2 H2O + O2 + Urate → Allantoin + CO2 + Hydrogen peroxide  (cytosol)
   Genes: WP_026257910.1

Genes: WP_020573981.1, WP_026257910.1

Subsystem: Nucleotides and nucleic acids